Organism: Actinomycetospora cinnamomea. Proteins placed by automatic annotation (unreviewed entries).

Sub-pathway: D-glyceraldehyde 3-phosphate and glycerone phosphate from D-glucose
Step 2 of 4: glucose-6-phosphate isomerase (EC 5.3.1.9). Genes: pgi (C8D89_10387, A0A2U1FHW3)
  alpha-D-glucose 6-phosphate = beta-D-fructose 6-phosphate [RHEA:11816]
Step 3 of 4: 6-phosphofructokinase (EC 2.7.1.11). Genes: pfkA (C8D89_10131, A0A2U1FPQ8)
  beta-D-fructose 6-phosphate + ATP = beta-D-fructose 1,6-bisphosphate + ADP + H(+) [RHEA:16109]
Step 4 of 4: fructose-bisphosphate aldolase (EC 4.1.2.13). Genes: C8D89_104388 (A0A2U1FG39), C8D89_10343 (A0A2U1FHQ2)
  beta-D-fructose 1,6-bisphosphate = D-glyceraldehyde 3-phosphate + dihydroxyacetone phosphate [RHEA:14729]

Sub-pathway: D-glyceraldehyde 3-phosphate from glycerone phosphate
Step 1 of 1: triose-phosphate isomerase (EC 5.3.1.1). Genes: tpiA (C8D89_103102, A0A2U1FHW4)
  D-glyceraldehyde 3-phosphate = dihydroxyacetone phosphate [RHEA:18585]

Sub-pathway: pyruvate from D-glyceraldehyde 3-phosphate
Step 2 of 5: phosphoglycerate kinase (EC 2.7.2.3). Genes: pgk (C8D89_103103, A0A2U1FHW1)
  (2R)-3-phosphoglycerate + ATP = (2R)-3-phospho-glyceroyl phosphate + ADP [RHEA:14801]
Step 3 of 5: phosphoglycerate mutase (2,3-diphosphoglycerate-dependent) (EC 5.4.2.11); phosphoglycerate mutase (2,3-diphosphoglycerate-independent) (EC 5.4.2.12). Genes: gpmA (C8D89_105144, A0A2U1FD27)
  (2R)-2-phosphoglycerate = (2R)-3-phosphoglycerate [RHEA:15901]
Step 4 of 5: phosphopyruvate hydratase (EC 4.2.1.11). Genes: eno (C8D89_11826, A0A2U1EWD9)
  (2R)-2-phosphoglycerate = phosphoenolpyruvate + H2O [RHEA:10164]
Step 5 of 5: pyruvate kinase (EC 2.7.1.40). Genes: C8D89_12913 (A0A2U1E998)
  pyruvate + ATP = phosphoenolpyruvate + ADP + H(+) [RHEA:18157]

Not placed at a step:
Other members. Genes: C8D89_102291 (A0A2U1FLT7)

Pathway: glycolysis (carbohydrate degradation) in Actinomycetospora cinnamomea.
